Organism: Acinetobacter rongchengensis. Proteins placed by automatic annotation (unreviewed entries).

Sub-pathway: L-cysteine from L-serine
Step 2 of 2: cysteine synthase (EC 2.5.1.47). Genes: cysM (D7V20_10215, A0A3A8ETZ7), cysK (D7V20_00310, A0A3A8FCX6)
  O-acetyl-L-serine + hydrogen sulfide = L-cysteine + acetate [RHEA:14829]

Pathway: L-cysteine biosynthesis (amino-acid biosynthesis) in Acinetobacter rongchengensis.
